MapMan bin: External stimuli response > pathogen > pattern-triggered immunity (PTI) network > bacterial elicitor response > FLS2-BAK1 flagellin receptor complex > flagellin receptor protein kinase component (FLS2)
Species: Ananas comosus
Database: MapMan bin assignment (PLAZA 5.0)
Identifier: 26.9.1.1.1.1
Parent bin: External stimuli response > pathogen > pattern-triggered immunity (PTI) network > bacterial elicitor response > FLS2-BAK1 flagellin receptor complex

Genes assigned to this bin (2):
- Aco014813
- Aco005541
